Lipoprotein biosynthesis (signal peptide cleavage) in Defluviicoccus vanus

Class: Protein modification. Proteins placed by automatic annotation (unreviewed entries).

Other members. Genes: lspA (HQ394_19295, A0A7H1N6Z6)
